Pathway: Streptomycin biosynthesis - Nocardia sp. CS682
KEGG pathway noz00521
Organism: Nocardia sp. CS682 (Prokaryotes > Bacteria > Actinomycetota > Nocardia)
The steps and any description are KEGG's general ones. This genome's genes are matched to them by orthology.
Class: Metabolism > Biosynthesis of other secondary metabolites

[dTDP-L-Rha biosynthesis, Glc-1P => dTDP-L-Rha (module M00793, complete in this genome)]
Step 1: D-Glucose 1-phosphate => dTDP-glucose. dTTP + D-Glucose 1-phosphate <=> Diphosphate + dTDP-glucose (R02328, EC 2.7.7.24). Catalysed by glucose-1-phosphate thymidylyltransferase: rfbA (DMB37_21875).
Step 2: dTDP-glucose => dTDP-4-oxo-6-deoxy-D-glucose. dTDP-glucose <=> dTDP-4-oxo-6-deoxy-D-glucose + H2O (R06513, EC 4.2.1.46). Catalysed by dTDP-glucose 4,6-dehydratase: rfbB (DMB37_21895).
Step 3: dTDP-4-oxo-6-deoxy-D-glucose <=> dTDP-4-dehydro-beta-L-rhamnose (R06514, EC 5.1.3.13). Catalysed by dTDP-4-dehydrorhamnose 3,5-epimerase: DMB37_21870, rfbC (DMB37_36745).
Step 4: dTDP-4-dehydro-beta-L-rhamnose => dTDP-L-rhamnose. dTDP-L-rhamnose + NADP+ <=> dTDP-4-dehydro-beta-L-rhamnose + NADPH + H+ (R02777, EC 1.1.1.133). Catalysed by dTDP-4-dehydrorhamnose reductase: rfbD (DMB37_13915).

[Further reactions]
- D-Glucose 1-phosphate <=> D-Glucose 6-phosphate (R08639, EC 5.4.2.2). Catalysed by phosphoglucomutase: DMB37_12525.
- D-Glucose 6-phosphate <=> 1D-myo-Inositol 3-phosphate (R07324, EC 5.5.1.4). Catalysed by myo-inositol-1-phosphate synthase: DMB37_20225.
- 1D-myo-Inositol 3-phosphate => myo-Inositol. 1D-myo-Inositol 3-phosphate + H2O <=> myo-Inositol + Orthophosphate (R01187, EC 3.1.3.25). Catalysed by myo-inositol-1(or 4)-monophosphatase: DMB37_07365, DMB37_08320, DMB37_10050, DMB37_32830.
- myo-Inositol => 2,4,6/3,5-Pentahydroxycyclohexanone. myo-Inositol + NAD+ <=> 2,4,6/3,5-Pentahydroxycyclohexanone + NADH + H+ (R01183, EC 1.1.1.18). Catalysed by myo-inositol 2-dehydrogenase / D-chiro-inositol 1-dehydrogenase: DMB37_10725.
- D-Glucose => D-Glucose 6-phosphate. ATP + D-Glucose <=> ADP + D-Glucose 6-phosphate (R00299, EC 2.7.1.2). Catalysed by glucokinase: DMB37_17740, DMB37_18150, DMB37_32005.

[Modules complete in this genome]
- dTDP-L-Rha biosynthesis, Glc-1P => dTDP-L-Rha (M00793)
